# Toluene degradation - Pseudomonas gorinensis
KEGG pathway psk00623
Organism: Pseudomonas gorinensis (Prokaryotes > Bacteria > other Gammaproteobacteria > Pseudomonas)
The steps and any description are KEGG's general ones. This genome's genes are matched to them by orthology.
Class: Metabolism > Xenobiotics biodegradation and metabolism

## Reactions
- Benzaldehyde => Benzoate. Benzaldehyde + NAD+ + H2O <=> Benzoate + NADH + H+ (R01419, EC 1.2.1.28). Catalysed by benzaldehyde dehydrogenase (NAD): U771_11735.
- 3-Hydroxybenzaldehyde => 3-Hydroxybenzoate. 3-Hydroxybenzaldehyde + NAD+ + H2O <=> 3-Hydroxybenzoate + NADH + H+ (R07667, EC 1.2.1.28). Catalysed by benzaldehyde dehydrogenase (NAD): U771_11735.
- 4-Hydroxybenzaldehyde => 4-Hydroxybenzoate. 4-Hydroxybenzaldehyde + NAD+ + H2O <=> 4-Hydroxybenzoate + NADH + H+ (R01293, EC 1.2.1.28). Catalysed by benzaldehyde dehydrogenase (NAD): U771_11735.
- 3-Chloro-2-methyldienelactone => 3-Chloro-2-methylmaleylacetate. 3-Chloro-2-methyldienelactone + H2O <=> 3-Chloro-2-methylmaleylacetate (R09220, EC 3.1.1.45). Catalysed by carboxymethylenebutenolidase: U771_18510.
- 2-Chloro-5-methyl-cis-dienelactone => 2-Chloro-5-methylmaleylacetate. 2-Chloro-5-methyl-cis-dienelactone + H2O <=> 2-Chloro-5-methylmaleylacetate (R09222, EC 3.1.1.45). Catalysed by carboxymethylenebutenolidase: U771_18510.

## Compounds on the reference map, across all species
Succinyl-CoA; 4-Hydroxybenzoate; Benzoate; 3,4-Dihydroxybenzoate; Benzaldehyde; Benzoyl-CoA; Benzyl alcohol; 3-Hydroxybenzoate; 4-Hydroxybenzaldehyde; Toluene; 3-Cresol; 4-Cresol; o-Cresol; 4-Sulfobenzoate; 2,3-Dihydroxytoluene; 3-Hydroxybenzaldehyde; 3-Hydroxybenzyl alcohol; 3-Methyl-cis,cis-hexadienedioate; 3-Methylmuconolactone; 4-Methylmuconolactone; Toluene-cis-dihydrodiol; Toluene-4-sulfonate; 4-Sulfobenzyl alcohol; 4-Sulfobenzaldehyde; 4-Methylcatechol; Benzylsuccinate; Benzylsuccinyl-CoA; E-Phenylitaconyl-CoA; (2S)-[(R)-Hydroxy(phenyl)methyl]succinyl-CoA; (S)-2-Benzoylsuccinyl-CoA; 2,4-Dimethylphenol; 2,4-Dichlorotoluene; 4,6-Dichloro-3-methyl-cis-1,2-dihydroxycyclohexa-3,5-diene; 4,6-Dichloro-3-methylcatechol; 3,5-Dichloro-2-methylmuconate; 2-Chloro-5-methyl-cis-dienelactone; 2-Chloro-5-methylmaleylacetate; 5-Methylmaleylacetate; 2-Methyl-3-oxoadipate; 3,5-Dichloro-2-methylmuconolactone; 3-Chloro-2-methyldienelactone; 3-Chloro-2-methylmaleylacetate; 4-Methyl-3-oxoadipate-enol-lactone; 4-Methyl-3-oxoadipate; 4-Hydroxy-3-methylbenzaldehyde; 4-Hydroxy-3-methylbenzoate; 4-Hydroxyisophthalate

## Related pathways
- Benzoate degradation; Xylene degradation
